Cellular respiration > oxidative phosphorylation > cytochrome c reductase complex > component QCR10
Lonicera japonica, MapMan bin assignment (PLAZA 5.0)

Identifier: 2.4.3.9
Parent bin: Cellular respiration > oxidative phosphorylation > cytochrome c reductase complex

Genes assigned to this bin (1):
- Lj1A968T57
